tRNA modification in Paraflavitalea soli 5GH32-13

Genome GCF_003555545.1 (Bacteroidota); 35 of 67 orthologous groups present.

- DusA, tRNA-dihydrouridine synthase (COG0042; EC 1.3.1.91): D3H65_RS04460 (WP_119049112.1, 345 aa), D3H65_RS21615 (WP_119052311.1, 346 aa)
  (1) 5,6-dihydrouridine(20) in tRNA + NADP(+) = uridine(20) in tRNA + NADPH + H(+). (2) 5,6-dihydrouridine(20) in tRNA + NAD(+) = uridine(20) in tRNA + NADH + H(+)
- MiaA, tRNA A37 N6-isopentenylltransferase MiaA (COG0324; EC 2.5.1.75): D3H65_RS30445 (WP_119053925.1, 302 aa)
  adenosine(37) in tRNA + dimethylallyl diphosphate = N(6)-dimethylallyladenosine(37) in tRNA + diphosphate
- MiaB, tRNA A37 methylthiotransferase MiaB (COG0621; EC 2.8.4.3): D3H65_RS08265 (WP_119049864.1, 424 aa), D3H65_RS12370 (WP_119054489.1, 437 aa), D3H65_RS13330 (WP_119050792.1, 474 aa)
  N(6)-dimethylallyladenosine(37) in tRNA + (sulfur carrier)-SH + AH2 + 2 S-adenosyl-L-methionine = 2-methylsulfanyl-N(6)-dimethylallyladenosine(37) in tRNA + (sulfur carrier)-H + 5'-deoxyadenosine + L-methionine + A + S-adenosyl-L-homocysteine + 2 H(+)
- MiaE, tRNA isopentenyl-2-thiomethyl-A37 hydroxylase MiaE (COG4445): D3H65_RS07750 (WP_119049736.1, 201 aa)
- TsaB, tRNA A37 threonylcarbamoyladenosine modification protein TsaB (COG1214): D3H65_RS24940 (WP_119052908.1, 232 aa)
- TsaC, tRNA A37 threonylcarbamoyladenosine synthetase subunit TsaC/SUA5/YrdC (COG0009; EC 2.7.7.87): D3H65_RS22185 (WP_119052415.1, 203 aa), D3H65_RS30425 (WP_119053921.1, 188 aa)
  L-threonine + hydrogencarbonate + ATP = L-threonylcarbamoyladenylate + diphosphate + H2O
- TsaD, tRNA A37 threonylcarbamoyltransferase TsaD (COG0533; EC 2.3.1.234): D3H65_RS08470 (WP_119054432.1, 341 aa)
  L-threonylcarbamoyladenylate + adenosine(37) in tRNA = N(6)-L-threonylcarbamoyladenosine(37) in tRNA + AMP + H(+)
- TsaE, tRNA A37 threonylcarbamoyladenosine biosynthesis protein TsaE (COG0802): D3H65_RS27070 (WP_119053294.1, 137 aa)
- TrmB, tRNA G46 N7-methylase TrmB (COG0220; EC 2.1.1.33): D3H65_RS07710 (WP_119049724.1, 201 aa), D3H65_RS22305 (WP_245999562.1, 265 aa)
  guanosine(46) in tRNA + S-adenosyl-L-methionine = N(7)-methylguanosine(46) in tRNA + S-adenosyl-L-homocysteine
- TrmD, tRNA G37 N-methylase TrmD (COG0336; EC 2.1.1.228): D3H65_RS19710 (WP_119051952.1, 225 aa)
  guanosine(37) in tRNA + S-adenosyl-L-methionine = N(1)-methylguanosine(37) in tRNA + S-adenosyl-L-homocysteine + H(+)
- MnmA, tRNA U34 2-thiouridine synthase MnmA/TrmU, contains the PP-loop ATPase domain (COG0482; EC 2.8.1.13): D3H65_RS17960 (WP_119051632.1, 364 aa)
  S-sulfanyl-L-cysteinyl-[protein] + uridine(34) in tRNA + AH2 + ATP = 2-thiouridine(34) in tRNA + L-cysteinyl-[protein] + A + AMP + diphosphate + H(+)
- MnmC, tRNA U34 5-methylaminomethyl-2-thiouridine-forming methyltransferase MnmC (COG4121; EC 2.1.1.61): D3H65_RS24250 (WP_119052784.1, 229 aa)
  5-aminomethyl-2-thiouridine(34) in tRNA + S-adenosyl-L-methionine = 5-methylaminomethyl-2-thiouridine(34) in tRNA + S-adenosyl-L-homocysteine + H(+)
- MnmE, tRNA U34 5-carboxymethylaminomethyl modifying GTPase MnmE/TrmE (COG0486): D3H65_RS19390 (WP_119051892.1, 460 aa)
- MnmG, tRNA U34 5-carboxymethylaminomethyl modifying enzyme MnmG/GidA (COG0445): D3H65_RS23010 (WP_245999574.1, 637 aa)
- PcnB, tRNA nucleotidyltransferase/poly(A) polymerase (COG0617; EC 2.7.7.72): D3H65_RS30435 (WP_119053923.1, 519 aa)
  a tRNA precursor + 2 CTP + ATP = a tRNA with a 3' CCA end + 3 diphosphate
- QueA, S-adenosylmethionine:tRNA-ribosyltransferase-isomerase (queuine synthetase) (COG0809; EC 2.4.99.17): D3H65_RS16510 (WP_119051364.1, 349 aa), D3H65_RS28510 (WP_119053557.1, 408 aa)
  7-aminomethyl-7-carbaguanosine(34) in tRNA + S-adenosyl-L-methionine = epoxyqueuosine(34) in tRNA + adenine + L-methionine + 2 H(+)
- QueD, 6-pyruvoyl-tetrahydropterin synthase (COG0720; EC 4.1.2.50): D3H65_RS10060 (WP_211345658.1, 118 aa), D3H65_RS17885 (WP_119051618.1, 118 aa), D3H65_RS29215 (WP_119053692.1, 136 aa), D3H65_RS29220 (WP_119053693.1, 137 aa)
  7,8-dihydroneopterin 3'-triphosphate + H2O = 6-carboxy-5,6,7,8-tetrahydropterin + triphosphate + acetaldehyde + 2 H(+)
- QueE, 7-carboxy-7-deazaguanine synthase NrdG/QueE (COG0602; EC:4.3.99.3): D3H65_RS29310 (WP_245999616.1, 207 aa)
  6-carboxy-5,6,7,8-tetrahydropterin + H(+) = 7-carboxy-7-carbaguanine + NH4(+)
- QueG, Epoxyqueuosine reductase QueG (queuosine biosynthesis) (COG1600; EC 1.17.99.6): D3H65_RS15220 (WP_119051132.1, 318 aa)
  epoxyqueuosine(34) in tRNA + AH2 = queuosine(34) in tRNA + A + H2O
- SpoU, tRNA G18 (ribose-2'-O)-methylase SpoU (COG0566; EC 2.1.1.34): D3H65_RS03280 (WP_119048889.1, 253 aa), D3H65_RS13395 (WP_119050805.1, 199 aa), D3H65_RS14530 (WP_245999752.1, 179 aa), D3H65_RS31680 (WP_119054154.1, 244 aa)
  guanosine(18) in tRNA + S-adenosyl-L-methionine = 2'-O-methylguanosine(18) in tRNA + S-adenosyl-L-homocysteine + H(+)
- TadA, tRNA(Arg) A34 adenosine deaminase TadA (COG0590; EC 3.5.4.33): D3H65_RS17865 (WP_119051614.1, 158 aa), D3H65_RS21950 (WP_119052375.1, 145 aa)
  adenosine(34) in tRNA + H2O + H(+) = inosine(34) in tRNA + NH4(+)
- RluF, tRNA(Tyr)-35 pseudouridylate synthase RluF (COG1187): D3H65_RS19565 (WP_245999539.1, 508 aa), D3H65_RS21560 (WP_119052300.1, 194 aa)
- Tgt, Queuine/archaeosine tRNA-ribosyltransferase (COG0343; EC 2.4.2.29): D3H65_RS27985 (WP_119053461.1, 379 aa)
  7-aminomethyl-7-carbaguanine + guanosine(34) in tRNA = 7-aminomethyl-7-carbaguanosine(34) in tRNA + guanine
- TilS, tRNA(Ile)-lysidine synthase TilS/MesJ or tRNA-C32 2-thiocytidine synthase TtcA (COG0037; EC 6.3.4.19;EC 2.8.1.-): D3H65_RS01895 (WP_119048634.1, 476 aa)
  cytidine(34) in tRNA(Ile2) + L-lysine + ATP = lysidine(34) in tRNA(Ile2) + AMP + diphosphate + H(+)
- Trm4, tRNA-C34 or C48 C5-methylase Trm4/Trm9 (COG0144; EC:2.1.1.229;EC 2.1.1.-): D3H65_RS17975 (WP_119051635.1, 398 aa), D3H65_RS30480 (WP_119053931.1, 482 aa)
  5-(carboxymethyl)uridine(34) in tRNA + S-adenosyl-L-methionine = 5-(2-methoxy-2-oxoethyl)uridine(34) in tRNA + S-adenosyl-L-homocysteine
- TrmA, tRNA/tmRNA/rRNA uracil-C5-methylase, TrmA/RlmC/RlmD family (COG2265; EC 2.1.1.35;EC 2.1.1.189;EC 2.1.1.190): D3H65_RS24275 (WP_119054642.1, 479 aa)
  uridine(54) in tRNA + S-adenosyl-L-methionine = 5-methyluridine(54) in tRNA + S-adenosyl-L-homocysteine + H(+); uridine(747) in 23S rRNA + S-adenosyl-L-methionine = 5-methyluridine(747) in 23S rRNA + S-adenosyl-L-homocysteine + H(+); uridine(1939) in 23S rRNA + S-adenosyl-L-methionine = 5-methyluridine(1939) in 23S rRNA + S-adenosyl-L-homocysteine + H(+)
- Dcm, tRNA-C38 C5-methylase DNMT2/TRDMT1 (COG0270; EC 2.1.1.204): D3H65_RS23730 (WP_211345539.1, 255 aa)
  cytidine(38) in tRNA + S-adenosyl-L-methionine = 5-methylcytidine(38) in tRNA + S-adenosyl-L-homocysteine + H(+)
- CmoB, tRNA-U34 carboxymethyltransferase CmoB (COG0500; EC 2.5.1.-): D3H65_RS11175 (WP_119050392.1, 336 aa)
- CmoM, tRNA-U34 5-carboxymethoxyuridine methylase CmoM (COG2227; EC:2.1.1.-): D3H65_RS02135 (WP_119048677.1, 222 aa), D3H65_RS03980 (WP_119049022.1, 212 aa), D3H65_RS06975 (WP_245999694.1, 215 aa), D3H65_RS08395 (WP_119049888.1, 595 aa), D3H65_RS10845 (WP_119050330.1, 355 aa), D3H65_RS13895 (WP_119050892.1, 261 aa), D3H65_RS14325 (WP_119050965.1, 297 aa), D3H65_RS24485 (WP_119052828.1, 247 aa), D3H65_RS25350 (WP_119052976.1, 260 aa), D3H65_RS25400 (WP_119052986.1, 225 aa), D3H65_RS27385 (WP_119053355.1, 225 aa), D3H65_RS27410 (WP_119053360.1, 303 aa), D3H65_RS27500 (WP_119053377.1, 249 aa), D3H65_RS30135 (WP_119053868.1, 255 aa), D3H65_RS33365 (WP_245999604.1, 258 aa)
- TapT, tRNA-U47 aminocarboxypropyltransferase TapT (COG1187; EC:2.5.1.25): D3H65_RS19565 (WP_245999539.1, 508 aa), D3H65_RS21560 (WP_119052300.1, 194 aa)
  a uridine in tRNA + S-adenosyl-L-methionine = a 3-[(3S)-3-amino-3-carboxypropyl]uridine in tRNA + S-methyl-5'-thioadenosine + H(+)
- TrmN6, tRNA1(Val) A37 N6-methylase TrmN6 (COG4123; EC 2.1.1.223): D3H65_RS08475 (WP_119049903.1, 237 aa), D3H65_RS16890 (WP_119051431.1, 280 aa)
  adenosine(37) in tRNA1(Val) + S-adenosyl-L-methionine = N(6)-methyladenosine(37) in tRNA1(Val) + S-adenosyl-L-homocysteine + H(+)
- TrmR, tRNA 5-hydroxyU34 O-methylase TrmR/YrrM (COG4122; EC 2.1.1.-): D3H65_RS27730 (WP_119053418.1, 212 aa), D3H65_RS31620 (WP_119054142.1, 265 aa)
- Trm14, tRNA-G6 N2-methylase Trm14 (COG0116; EC 2.1.1.256): D3H65_RS03945 (WP_119049015.1, 389 aa)
  guanosine(6) in tRNA + S-adenosyl-L-methionine = N(2)-methylguanosine(6) in tRNA + S-adenosyl-L-homocysteine + H(+)
- TruA, tRNA-U38,U39,U40 pseudouridine synthase TruA (COG0101; EC 5.4.99.12): D3H65_RS18585 (WP_119051744.1, 253 aa)
  uridine(38/39/40) in tRNA = pseudouridine(38/39/40) in tRNA
- TruB, tRNA-U55 pseudouridine synthase TruB (COG0130; EC 5.4.99.25): D3H65_RS31670 (WP_119054152.1, 229 aa)
  uridine(55) in tRNA = pseudouridine(55) in tRNA
Not found in this genome: TcdA (COG1179), Bud32 (COG3642), Pcc1 (COG2892), Trm11 (COG1041), QueC (COG0603), QueFC (COG0780), CCA1 (COG1746), Cgi121 (COG1617), Gcd14 (COG2519), Pus10 (COG1258), SEN2 (COG1676), SelU (COG2603), Tan1 (COG1818), Thg1 (COG4021), TiaS (COG1571), TmcA (COG1444), TmcAL (COG1323), Trl1 (COG5324), Trm5 (COG2520), Trm7 (COG0293), TrmFO (COG1206), TrmJ (COG0565), TrmK (COG2384), TrmL (COG0219), TrmO (COG1720), TrmY (COG1901), Trm1 (COG1867), Trm10 (COG2419), TruD (COG0585), Tyw1 (COG0731), Tyw3 (COG1590),  (COG2117)
